Protein modification > glycosylation > N-linked glycosylation > complex N-glycan maturation > class-I glucosidase I
Lotus japonicus, MapMan bin assignment (MapMan store resource 543)

Identifier: 18.1.1.6.1
Parent bin: Protein modification > glycosylation > N-linked glycosylation > complex N-glycan maturation

Genes assigned to this bin (1):
- lotjagi4g1v0364200
